Glycine biosynthesis in Vagococcus fessus

Class: Amino-acid biosynthesis. Proteins placed by automatic annotation (unreviewed entries).

Sub-pathway: glycine from L-serine
Step 1 of 1: glycine hydroxymethyltransferase (EC 2.1.2.1). Genes: glyA (CBF31_09760, A0A430A5F3)
  (6R)-5,10-methylene-5,6,7,8-tetrahydrofolate + glycine + H2O = (6S)-5,6,7,8-tetrahydrofolate + L-serine [RHEA:15481]
